Pathway: Benzoate degradation - Oceanihabitans sp. IOP_32
KEGG pathway oci00362
Organism: Oceanihabitans sp. IOP_32 (Prokaryotes > Bacteria > Bacteroidota > Oceanihabitans)
Projected from a reference pathway through KEGG orthologs, so not all of it need apply to this organism.
Only part of this genome's gene assignments is listed here.
Class: Metabolism > Xenobiotics biodegradation and metabolism

## Reactions
- 2-Oxo-2,3-dihydrofuran-5-acetate => 3-Oxoadipate. 2-Oxo-2,3-dihydrofuran-5-acetate + H2O <=> 3-Oxoadipate (R02991, EC 3.1.1.24). Catalysed by 3-oxoadipate enol-lactonase: FEZ18_07440.
- 4-Hydroxy-2-oxopentanoate => Acetaldehyde + Pyruvate. Acetaldehyde + Pyruvate <=> 4-Hydroxy-2-oxopentanoate (R00750, EC 4.1.3.39). Catalysed by 4-hydroxy 2-oxovalerate aldolase: FEZ18_06325.
- 2-Hydroxymuconate semialdehyde => 2-Hydroxymuconate. 2-Hydroxymuconate semialdehyde + NAD+ + H2O <=> 2-Hydroxymuconate + NADH + H+ (R02762, EC 1.2.1.85). Catalysed by aminomuconate-semialdehyde/2-hydroxymuconate-6-semialdehyde dehydrogenase: FEZ18_11750.
- 3-Oxoadipyl-CoA => Succinyl-CoA + Acetyl-CoA. Succinyl-CoA + Acetyl-CoA <=> CoA + 3-Oxoadipyl-CoA (R00829, EC 2.3.1.16). Catalysed by acetyl-CoA acyltransferase: FEZ18_02890.
- 3-Hydroxypimeloyl-CoA => 3-Oxopimeloyl-CoA. 3-Hydroxypimeloyl-CoA + NAD+ <=> 3-Oxopimeloyl-CoA + NADH + H+ (R05305, EC 1.1.1.35). Catalysed by 3-hydroxyacyl-CoA dehydrogenase: FEZ18_02870.
- 3-Oxopimeloyl-CoA => Glutaryl-CoA. 3-Oxopimeloyl-CoA + CoA <=> Glutaryl-CoA + Acetyl-CoA (R05586, EC 2.3.1.16). Catalysed by acetyl-CoA acyltransferase: FEZ18_02890.
- Glutaryl-CoA => Crotonoyl-CoA. Glutaryl-CoA + Electron-transferring flavoprotein <=> Crotonoyl-CoA + Reduced electron-transferring flavoprotein + CO2 (R02488, EC 1.3.8.6). Catalysed by glutaryl-CoA dehydrogenase: FEZ18_03830.
- (S)-3-Hydroxybutanoyl-CoA => Acetoacetyl-CoA. (S)-3-Hydroxybutanoyl-CoA + NADP+ <=> Acetoacetyl-CoA + NADPH + H+ (R01976, EC 1.1.1.157). Catalysed by 3-hydroxybutyryl-CoA dehydrogenase: FEZ18_11790.
- Acetoacetyl-CoA => Acetyl-CoA. 2 Acetyl-CoA <=> CoA + Acetoacetyl-CoA (R00238, EC 2.3.1.16, 2.3.1.9). Catalysed by acetyl-CoA C-acetyltransferase: FEZ18_12135; acetyl-CoA acyltransferase: FEZ18_02890.
